Glycolysis in Microbacterium oryzae

Class: Carbohydrate degradation. Proteins placed by automatic annotation (unreviewed entries).

Sub-pathway: D-glyceraldehyde 3-phosphate and glycerone phosphate from D-glucose
Step 2 of 4: glucose-6-phosphate isomerase (EC 5.3.1.9). Genes: pgi (D7D94_05825, A0A6I6E389)
  alpha-D-glucose 6-phosphate = beta-D-fructose 6-phosphate [RHEA:11816]
Step 3 of 4: 6-phosphofructokinase (EC 2.7.1.11). Genes: pfkA (D7D94_06405, A0A6I6E7Z2)
  beta-D-fructose 6-phosphate + ATP = beta-D-fructose 1,6-bisphosphate + ADP + H(+) [RHEA:16109]
Step 4 of 4: fructose-bisphosphate aldolase (EC 4.1.2.13). Genes: D7D94_01315 (A0A6I6E177)
  beta-D-fructose 1,6-bisphosphate = D-glyceraldehyde 3-phosphate + dihydroxyacetone phosphate [RHEA:14729]

Sub-pathway: D-glyceraldehyde 3-phosphate from glycerone phosphate
Step 1 of 1: triose-phosphate isomerase (EC 5.3.1.1). Genes: tpiA (D7D94_05110, A0A6I6E3U3)
  D-glyceraldehyde 3-phosphate = dihydroxyacetone phosphate [RHEA:18585]

Sub-pathway: pyruvate from D-glyceraldehyde 3-phosphate
Step 2 of 5: phosphoglycerate kinase (EC 2.7.2.3). Genes: pgk (D7D94_05115, A0A6I6E622)
  (2R)-3-phosphoglycerate + ATP = (2R)-3-phospho-glyceroyl phosphate + ADP [RHEA:14801]
Step 3 of 5: phosphoglycerate mutase (2,3-diphosphoglycerate-dependent) (EC 5.4.2.11); phosphoglycerate mutase (2,3-diphosphoglycerate-independent) (EC 5.4.2.12). Genes: gpmA (D7D94_13390, A0A6I6E0C6)
  (2R)-2-phosphoglycerate = (2R)-3-phosphoglycerate [RHEA:15901]
Step 4 of 5: phosphopyruvate hydratase (EC 4.2.1.11). Genes: eno (D7D94_01145, A0A6I6E3Q9)
  (2R)-2-phosphoglycerate = phosphoenolpyruvate + H2O [RHEA:10164]
Step 5 of 5: pyruvate kinase (EC 2.7.1.40). Genes: pyk (D7D94_03770, A0A6I6E6D6)
  pyruvate + ATP = phosphoenolpyruvate + ADP + H(+) [RHEA:18157]

Not placed at a step:
Other members. Genes: D7D94_05250 (A0A6I6DSR1), pgi (D7D94_05080, A0A6I6DYQ7)
